One subsystem of Path2Models BMID000000141846, a genome-scale metabolic model of Coccidioides immitis (strain RS): 4 reactions and 3 genes.
The model assigns no subsystems; reactions are grouped by the KEGG pathway of their KEGG reaction, so a group may be only a fragment of its pathway. Arrows are two-way because the pipeline did not curate directions.

1. 3-hydroxy-3-(4-methylpent-3-en-1-yl)glutaryl-CoA acetate-lyase (7-methyl-3-oxooct-6-enoyl-CoA-forming), EC 4.1.3.26, 4.1.3.4
   4 H(+) + acetate + 7-methyl-3-oxooct-6-enoyl-CoA OK <-> 4 H(+) + 3-hydroxy-3-(4-methylpent-3-en-1-yl)glutaryl-CoA(5-)  (intracellular)
   Genes: CIMG_05209

2. 7-methyl-3-oxo-6-octenoyl-CoA:acetyl-CoA C-acyltransferase, EC 2.3.1.-, 2.3.1.16
   CoA + 7-methyl-3-oxooct-6-enoyl-CoA OK <-> acetyl-CoA(4-) + 5-methylhex-4-enoyl-CoA  (intracellular)
   Genes: CIMG_04391

3. R08092, EC 1.3.99.-
   FADH2 + (2E)-5-methylhexa-2,4-dienoyl-CoA <-> 5-methylhex-4-enoyl-CoA + FAD  (intracellular)
   Genes: CIMG_03271

4. 3-methylcrotonyl-CoA:acetyl-CoA C-acyltransferase, EC 2.3.1.16
   CoA + 5-methyl-3-oxo-4-hexenoyl-CoA <-> acetyl-CoA(4-) + 3-methylbut-2-enoyl-CoA  (intracellular)
   Genes: CIMG_04391

Subsystem: Geraniol degradation